Borreliella carolinensis BUL-H-2

Carbohydrate-active enzymes of this genome, by CAZy family (locus or protein name [GenBank protein]).
Taxonomy ID: 478174
Lineage: cellular organisms; Bacteria; Pseudomonadati; Spirochaetota; Spirochaetia; Spirochaetales; Borreliaceae; Borreliella
Glycoside Hydrolases (GH) in 7 proteins; GlycosylTransferases (GT) in 8 proteins; Carbohydrate Esterases (CE) in 1 proteins; Carbohydrate-Binding Modules (CBM) in 3 proteins

GH3 (2): RAC47_00010 [WNY62485.1]; RAC47_03100 [WNY63062.1]
GH23 (1): RAC47_01280 [WNY63275.1]
GH63 (1): RAC47_01860 [WNY62839.1]
GH77 (1): RAC47_00805 (MalQ) [WNY62638.1]
GH170 (1): RAC47_04280 [WNY63308.1]
GHnc (1): RAC47_02620 [WNY62975.1]
GT2 (2): RAC47_02840 [WNY63016.1]; RAC47_00945 [WNY62664.1]
GT4 (1): RAC47_02245 [WNY62906.1]
GT28 (1): RAC47_03855 (MurG) [WNY63194.1]
GT51 (1): RAC47_03680 [WNY63164.1]
GT119 (2): RAC47_01495 (FtsW) [WNY62768.1]; RAC47_03615 (RodA) [WNY63151.1]
GTnc (1): RAC47_03340 [WNY63103.1]
CE9 (1): RAC47_00730 (NagA) [WNY62624.1]
CBM50 (1): RAC47_03830 [WNY63189.1]
CBM50+CBM50 (1): RAC47_01295 [WNY62728.1]
CBM50+CBM50+CBM50+CBM50+CBM50 (1): RAC47_03130 [WNY63067.1]